Lysine biosynthesis in unclassified Clostridiales 5 (metagenomic species pangenome msp_0917)
Subsystem of Gut microbiome atlas model msp_0917, a genome-scale metabolic model of unclassified Clostridiales 5 (metagenomic species pangenome msp_0917). It holds 12 reactions.
The model file names no subsystems; reactions are grouped by the subsystem or pathway that their identifiers have in BiGG, VMH, KEGG or MetaCyc, so a group may be only a fragment of its pathway.

- H2O + Acetyl-CoA + 2-Oxoglutarate => CoA + H+ + Homocitrate in the cytosol. 2-Hydroxybutane-1,2,4-tricarboxylate 2-oxoglutarate-lyase (EC 2.3.3.14, 4.1.3.21), no gene assigned.
- 2-Oxoglutarate + L-2-Aminoadipate <=> L-Glutamate + 2-Oxoadipate in the cytosol. L-2-Aminoadipate:2-oxoglutarate aminotransferase (EC 2.6.1.39), no gene assigned.
- 2-Oxoglutarate + N-acetyl-LL-2,6-diaminopimelate <=> L-Glutamate + L-2-Acetamido-6-oxopimelate in the cytosol. Acetyl-L,L-diaminopimelate aminotransferase (EC 2.6.1.-), no gene assigned.
- 2-Oxoglutarate + N-Succinyl-L-2,6-diaminopimelate <=> L-Glutamate + N-Succinyl-L-2-amino-6-oxopimelate in the cytosol. N-Succinyl-L-2,6-diaminoheptanedioate:2-ocoglytarate (EC 2.6.1.17), no gene assigned.
- H2O + Acetyl-CoA + tetrahydrodipicolinate <=> CoA + L-2-Acetamido-6-oxopimelate in the cytosol. Acetyl-CoA:L-2,3,4,5-tetrahydrodipicolinate N2-acetyltransferase (EC 2.3.1.89), no gene assigned.
- H2O + N-acetyl-LL-2,6-diaminopimelate => Acetate + LL-2,6-Diaminopimelate in the cytosol. N6-Acetyl-LL-2,6-diaminoheptanedioate amidohydrolase (EC 3.5.1.47), no gene assigned.
- H2O + N-Succinyl-L-2,6-diaminopimelate <=> Succinate + LL-2,6-Diaminopimelate in the cytosol. N-Succinyl-LL-2,6-diaminoheptanedioate amidohydrolase (EC 3.5.1.18), no gene assigned.
- LL-2,6-Diaminopimelate <=> meso-2,6-Diaminopimelate in the cytosol. LL-2,6-Diaminoheptanedioate 2-epimerase (EC 5.1.1.7), no gene assigned.
- H+ + meso-2,6-Diaminopimelate => CO2 + L-Lysine in the cytosol. meso-2,6-Diaminoheptanedioate carboxy-lyase (EC 4.1.1.20), no gene assigned.
- ATP + meso-2,6-Diaminopimelate + UDP-N-acetylmuramoyl-L-alanyl-D-glutamate => ADP + Phosphate + H+ + UDP-N-acetylmuramoyl-L-alanyl-D-gamma-glutamyl-meso-2-6-diaminopimelate in the cytosol. UDP-N-acetylmuramoyl-L-alanyl-D-glutamate:meso-2,6- (EC 6.3.2.13), no gene assigned.
- ATP + Ala-Ala + UDP-N-acetylmuramoyl-L-alanyl-D-gamma-glutamyl-meso-2-6-diaminopimelate => ADP + Phosphate + H+ + UDP-N-acetylmuramoyl-L-alanyl-D-glutamyl-6-carboxy-L-lysyl-D-alanyl- D-alanine in the cytosol. UDP-N-acetylmuramoyl-L-alanyl-D-glutamyl-meso-2,6- (EC 6.3.2.10, 6.3.2.15), no gene assigned.
- NADP + tetrahydrodipicolinate <=> NADPH + H+ + Dihydrodipicolinate in the cytosol. 2,3,4,5-Tetrahydrodipicolinate:NADP+ oxidoreductase (EC 1.3.1.26), no gene assigned.